One subsystem of 16bestgem Ectocarpus fasciculatus MALE, a genome-scale metabolic model of Ectocarpus fasciculatus: 4 reactions and 16 genes.

1. (S)-Malate hydro-lyase
   (S)-malate <-> fumarate + H2O  (cytosol)
   Genes: (E_fasciculatus_M_contig34_11075_1) or (E_fasciculatus_M_contig81_17848_1) or (E_fasciculatus_M_contig39_11977_1) or (E_fasciculatus_M_contig128_2521_1)

2. RXN-14971
   an electron-transfer quinone + succinate <-> an electron-transfer quinol + fumarate  (cytosol)
   Genes: (E_fasciculatus_M_contig73_16992_1) or (E_fasciculatus_M_contig162_4638_1) or (E_fasciculatus_M_contig21_7019_1) or (E_fasciculatus_M_contig73_16993_1) or (E_fasciculatus_M_contig98_19075_1)

3. (S)-malate:NAD+ oxidoreductase
   (S)-malate + NAD+ <-> oxaloacetate + NADH + H+  (cytosol)
   Genes: (E_fasciculatus_M_contig22_7388_1) or (E_fasciculatus_M_contig327_10815_1) or (E_fasciculatus_M_contig11_1387_1) or (E_fasciculatus_M_contig296_9740_1) or (E_fasciculatus_M_contig183_5568_1) or (E_fasciculatus_M_contig183_5568_1 and E_fasciculatus_M_contig11_1387_1) or (E_fasciculatus_M_contig242_8120_1)

4. ATP:oxaloacetate carboxy-lyase (transphosphorylating)
   oxaloacetate + ATP <-> CO2 + phosphoenolpyruvate + ADP  (cytosol)
   Genes: E_fasciculatus_M_contig140_3433_1

Genes: E_fasciculatus_M_contig34_11075_1, E_fasciculatus_M_contig81_17848_1, E_fasciculatus_M_contig39_11977_1, E_fasciculatus_M_contig128_2521_1, E_fasciculatus_M_contig22_7388_1, E_fasciculatus_M_contig327_10815_1, E_fasciculatus_M_contig11_1387_1, E_fasciculatus_M_contig296_9740_1, E_fasciculatus_M_contig183_5568_1, E_fasciculatus_M_contig242_8120_1, E_fasciculatus_M_contig140_3433_1, E_fasciculatus_M_contig73_16992_1, E_fasciculatus_M_contig162_4638_1, E_fasciculatus_M_contig21_7019_1, E_fasciculatus_M_contig73_16993_1, E_fasciculatus_M_contig98_19075_1

Subsystem: superpathway of glyoxylate cycle and fatty acid degradation